Urea cycle in Macaca mulatta

Class: Nitrogen metabolism. Proteins placed by automatic annotation (unreviewed entries).

Sub-pathway: L-citrulline from L-ornithine and carbamoyl phosphate
Step 1 of 1: ornithine carbamoyltransferase (EC 2.1.3.3). Genes: OTC (F6ZKS9)
  carbamoyl phosphate + L-ornithine = L-citrulline + phosphate + H(+) [RHEA:19513]

Sub-pathway: (N(omega)-L-arginino)succinate from L-aspartate and L-citrulline
Step 1 of 1: argininosuccinate synthase (EC 6.3.4.5). Genes: LOC702037 (F6QXP1), ASS1 (H9ESN2), ENSMMUG00000047665.2 (A0A1D5Q0Q7)
  L-citrulline + L-aspartate + ATP = 2-(N(omega)-L-arginino)succinate + AMP + diphosphate + H(+) [RHEA:10932]

Sub-pathway: L-arginine and fumarate from (N(omega)-L-arginino)succinate
Step 1 of 1: argininosuccinate lyase (EC 4.3.2.1). Genes: ASL (F7H2F6)
  2-(N(omega)-L-arginino)succinate = fumarate + L-arginine [RHEA:24020]

Sub-pathway: L-ornithine and urea from L-arginine
Step 1 of 1: arginase (EC 3.5.3.1). Genes: ARG1 (F6ULL5), ARG2 (F7C244)
  L-arginine + H2O = urea + L-ornithine [RHEA:20569]

Not placed at a step:
Other members. Genes: ARG2 (H9ES67), ASL (A0A5F7ZDE3), ASS1 (A0ACM8QYL3)
